Organism: Homo sapiens
Evidence: text mining, prediction, high-throughput screens or automatic expansion of pathway diagrams; not curated as such by hand

Text-mined or predicted regulation:
MAPK14 (Mitogen-activated protein kinase 14) acts on [this gene product] [NetworKIN; PMID 17570479]
GLI2 (Transcription activator GLI2) induces transcription of [this gene product] [TFactS, DoRothEA confidence D; PMID 14691458]
Transcription factors without a cited paper, each regulates transcription of [this gene product]: CTCF, MITF, SPI1, STAT1 [PAZAR, DoRothEA confidence D]; E2F1 [ARACNe-GTEx, ENCODE-proximal, RegNetwork, TRED, DoRothEA confidence D]; ELK4, GABPA, USF1 [ENCODE-proximal]
Phosphorylation at Ser187 by CCNA2 [Sparser; PMID 20929870]; MAPK14 [KEA; PMID 17570479]

Target: FEN1
Identifier: P39748
Protein name: Flap endonuclease 1